Glutathione metabolism in Psychromonas ingrahamii 37

Class: Sulfur metabolism. Proteins placed by automatic annotation (unreviewed entries).

Member: gamma-glutamyltransferase (EC 2.3.2.2); glutathione gamma-glutamate hydrolase (EC 3.4.19.13). Genes: Ping_2396 (A1SXB5)
  an N-terminal (5-L-glutamyl)-[peptide] + an alpha-amino acid = 5-L-glutamyl amino acid + an N-terminal L-alpha-aminoacyl-[peptide] [RHEA:23904]
  glutathione + H2O = L-cysteinylglycine + L-glutamate [RHEA:28807]
  an S-substituted glutathione + H2O = an S-substituted L-cysteinylglycine + L-glutamate [RHEA:59468]
